Malonyl-CoA biosynthesis in Tilletia indica

Class: Lipid metabolism. Proteins placed by automatic annotation (unreviewed entries).

Sub-pathway: malonyl-CoA from acetyl-CoA
Step 1 of 1: biotin carboxylase (EC 6.3.4.14); acetyl-CoA carboxylase (EC 6.4.1.2). Genes: A4X13_0g1426 (A0A177TKS3)
  N(6)-biotinyl-L-lysyl-[protein] + hydrogencarbonate + ATP = N(6)-carboxybiotinyl-L-lysyl-[protein] + ADP + phosphate + H(+) [RHEA:13501]
  hydrogencarbonate + acetyl-CoA + ATP = malonyl-CoA + ADP + phosphate + H(+) [RHEA:11308]
